TCA cycle in Cardiobacterium hominis NCTC10426

Genome GCF_900637305.1 (Gammaproteobacteria); 10 of 16 orthologous groups present.

- Icd, Isocitrate dehydrogenase (COG0538; EC 1.1.1.42): EL199_RS09045 (WP_004142112.1, 409 aa)
- LeuB, Isocitrate dehydrogenase (COG0473; EC 1.1.1.42): EL199_RS09075 (WP_004142099.1, 364 aa)
- SucA, 2-oxoglutarate dehydrogenase complex, dehydrogenase (E1) component (COG0567; EC 1.2.4.2): EL199_RS07140 (WP_004140090.1, 943 aa)
- SucD, Succinyl-CoA synthetase, alpha subunit (COG0074; EC 6.2.1.5): EL199_RS00720 (WP_004141291.1, 290 aa)
- SucC, Succinyl-CoA synthetase, beta subunit (COG0045; EC 6.2.1.5): EL199_RS00715 (WP_004141292.1, 386 aa)
- SdhA, Succinate dehydrogenase, flavoprotein subunit (COG1053; EC 1.3.5.1): EL199_RS07270 (WP_040354595.1, 590 aa)
- SdhB/FrdB, Succinate dehydrogenase, Fe-S protein subunit (COG0479; EC 1.3.5.1): EL199_RS07275 (WP_004140148.1, 249 aa)
- FumC, Fumarase hydratase, class II (COG0114; EC 4.2.1.2): EL199_RS01360 (WP_004141050.1, 462 aa)
- Mdh, Malate dehydrogenase (COG0039; EC 1.1.1.37): EL199_RS03505 (WP_004138817.1, 326 aa), EL199_RS07325 (WP_004140162.1, 313 aa)
- AllD, Malate dehydrogenase (COG2055; EC 1.1.1.37): EL199_RS01730 (WP_170166209.1, 338 aa)
Not found in this genome: GltA (COG0372), AcnA (COG1048), AcnB (COG1049), IcdM (COG2838), TtdA (COG1951), FumA (COG1838)
